Ectoine biosynthesis in Pseudoclavibacter helvolus

Class: Amine and polyamine biosynthesis. Proteins placed by automatic annotation (unreviewed entries).

Sub-pathway: L-ectoine from L-aspartate 4-semialdehyde
Step 1 of 3: diaminobutyrate--2-oxoglutarate transaminase (EC 2.6.1.76). Genes: FHX72_002159 (A0A7W4UP38)
  L-2,4-diaminobutanoate + 2-oxoglutarate = L-aspartate 4-semialdehyde + L-glutamate [RHEA:11160]
